Hydrogen sulfide biosynthesis in Glycomyces terrestris

Class: Sulfur metabolism. Proteins placed by automatic annotation (unreviewed entries).

Sub-pathway: sulfite from sulfate
Step 2 of 3: adenylyl-sulfate kinase (EC 2.7.1.25). Genes: cysC (EIW28_06015, A0A426UZX4)
  adenosine 5'-phosphosulfate + ATP = 3'-phosphoadenylyl sulfate + ADP + H(+) [RHEA:24152]
